S-adenosyl-L-methionine biosynthesis in Hemisphaericaspora subhashii

Class: Amino-acid biosynthesis. Proteins placed by automatic annotation (unreviewed entries).

Sub-pathway: S-adenosyl-L-methionine from L-methionine
Step 1 of 1: methionine adenosyltransferase (EC 2.5.1.6). Genes: J8A68_001129 (A0A8J5QRN3)
  L-methionine + ATP + H2O = S-adenosyl-L-methionine + phosphate + diphosphate [RHEA:21080]
